5-phospho-alpha-D-ribose 1-diphosphate biosynthesis in Salinibacterium amurskyense

Class: Metabolic intermediate biosynthesis. Proteins placed by automatic annotation (unreviewed entries).

Sub-pathway: 5-phospho-alpha-D-ribose 1-diphosphate from D-ribose 5-phosphate (route I)
Step 1 of 1: ribose-phosphate diphosphokinase (EC 2.7.6.1). Genes: prs (CLV85_2200, A0A2M9D3K2)
  D-ribose 5-phosphate + ATP = 5-phospho-alpha-D-ribose 1-diphosphate + AMP + H(+) [RHEA:15609]
